Organism: Petunia inflata
Source: PlantRegMap
Method: promoter scan with the factor's binding motif, no further support

Genes with the motif in their promoter (483):
Peinf101Scf00217g04011, Peinf101Scf02582t00001, Peinf101Scf00732g01021, Peinf101Scf02251g03035, Peinf101Scf00132t06001, Peinf101Scf16354t00001, Peinf101Scf01836g08003, Peinf101Scf00442g04026, Peinf101Scf00107t09001, Peinf101Scf01118g07013, Peinf101Scf00381t19001, Peinf101Scf00173g03014, Peinf101Scf00974t01001, Peinf101Scf01170t00001, Peinf101Scf01633g04035, Peinf101Scf00380t00001, Peinf101Scf03029g01025, Peinf101Scf00046t06001, Peinf101Scf04736g01034, Peinf101Scf00458g03041, Peinf101Scf00226g10008, Peinf101Scf01161t00001, Peinf101Scf00281t00001, Peinf101Scf02446g02033, Peinf101Scf00132g08008,
Peinf101Scf01171g02035, Peinf101Scf00733t10001, Peinf101Scf01701t03002, Peinf101Scf01105g13008, Peinf101Scf00082t17001, Peinf101Scf01452g12027, Peinf101Scf00637g01009, Peinf101Scf01556g08043, Peinf101Scf00500g03031, Peinf101Scf00182t05002, Peinf101Scf06396g00021, Peinf101Scf02754t00001, Peinf101Scf00155g02016, Peinf101Scf07115g00018, Peinf101Scf00998g04002, Peinf101Scf00456t07001, Peinf101Scf00137t02001, Peinf101Scf00923g06042, Peinf101Scf00770t00001, Peinf101Scf00324t04001, Peinf101Scf00735t07001, Peinf101Scf00251t26001, Peinf101Scf00373t21001, Peinf101Scf06892t00001, Peinf101Scf00962g03028,
Peinf101Scf00336g15004, Peinf101Scf00914g03029, Peinf101Scf02268t00001, Peinf101Scf00815t08001, Peinf101Scf00889g16028, Peinf101Scf00536g15024, Peinf101Scf01046t13001, Peinf101Scf01110g04016, Peinf101Scf00214g06005, Peinf101Scf01097t05002, Peinf101Scf01997g00003, Peinf101Scf00141g02012, Peinf101Scf01302t02001, Peinf101Scf00653t06001, Peinf101Scf00418g10010, Peinf101Scf00039g12003, Peinf101Scf01208g03006, Peinf101Scf00930t06001, Peinf101Scf00995g03002, Peinf101Scf00230t03001, Peinf101Scf00737t11001, Peinf101Scf02227t00001, Peinf101Scf01163t02001, Peinf101Scf00133t02001, Peinf101Scf01285t05002,
Peinf101Scf00901t00001, Peinf101Scf00173g03013, Peinf101Scf03291t01001, Peinf101Scf00035t12001, Peinf101Scf00976g07005, Peinf101Scf01452t00001, Peinf101Scf00637g07001, Peinf101Scf00152t10001, Peinf101Scf00832t04001, Peinf101Scf02502g03033, Peinf101Scf01285g07007, Peinf101Scf00750g05020, Peinf101Scf00141t00001, Peinf101Scf02318g06025, Peinf101Scf01932g03025, Peinf101Scf00962t19002, Peinf101Scf02206t04001, Peinf101Scf00221t09001, Peinf101Scf00909t11001, Peinf101Scf04515t00001, Peinf101Scf06324t00001, Peinf101Scf02016g04023, Peinf101Scf00435t09001, Peinf101Scf01203g12023, Peinf101Scf00545t03001,
Peinf101Scf01031g00005, Peinf101Scf00013g01001, Peinf101Scf00231g19038, Peinf101Scf00435t01001, Peinf101Scf03118t00001, Peinf101Scf00685t00001, Peinf101Scf00903t01001, Peinf101Scf00244t18001, Peinf101Scf00839t03001, Peinf101Scf01178g02009, Peinf101Scf00911t10001, Peinf101Scf02016g05053, Peinf101Scf03443g01026, Peinf101Scf00778t07001, Peinf101Scf00925t18001, Peinf101Scf01117g09016, Peinf101Scf00034t03001, Peinf101Scf04076g00004, Peinf101Scf00797t02001, Peinf101Scf00655t15001, Peinf101Scf00047t03001, Peinf101Scf00791t02001, Peinf101Scf04221g00001, Peinf101Scf00111g00040, Peinf101Scf00050g07012,
Peinf101Scf00253t00001, Peinf101Scf02506g00019, Peinf101Scf00688g11016, Peinf101Scf00056g11016, Peinf101Scf00076t09001, Peinf101Scf04056t00002, Peinf101Scf00049g05041, Peinf101Scf00405t12001, Peinf101Scf02029g00008, Peinf101Scf00504t18001, Peinf101Scf01684t00001, Peinf101Scf00087t03001, Peinf101Scf00055t16001, Peinf101Ctg13282278g00003, Peinf101Scf00133g08017, Peinf101Scf00007t07002, Peinf101Scf02792t00002, Peinf101Scf00960t02001, Peinf101Scf01440t00001, Peinf101Scf01180g03019, Peinf101Scf00641t00001, Peinf101Scf00534t03002, Peinf101Scf01602t02001, Peinf101Scf01631g01038, Peinf101Scf02575g00010,
Peinf101Scf02365g00016, Peinf101Scf00049g13024, Peinf101Scf00125g03016, Peinf101Scf00304t09001, Peinf101Scf00251t22001, Peinf101Scf00822t04001, Peinf101Scf02296t00001, Peinf101Scf00665g08043, Peinf101Scf00789t12001, Peinf101Scf02759g01003, Peinf101Scf01021t07001, Peinf101Scf01442t00001, Peinf101Scf00830t04001, Peinf101Scf00614t08001, Peinf101Scf06141t00001, Peinf101Scf02235t07001, Peinf101Scf00506g18001, Peinf101Scf04508t00001, Peinf101Scf00056t02001, Peinf101Scf02382g09102, Peinf101Scf00962g22040, Peinf101Scf00207t05001, Peinf101Scf03346g00010, Peinf101Scf00510g00004, Peinf101Scf00680g07027,
Peinf101Scf01031g00008, Peinf101Scf00151t12001, Peinf101Scf00567g00016, Peinf101Scf01261t00001, Peinf101Scf00465t02001, Peinf101Scf00102t10001, Peinf101Scf00492t00001, Peinf101Scf02695g00032, Peinf101Scf03699g00011, Peinf101Scf00086t02001, Peinf101Scf01026t06001, Peinf101Scf01776g01002, Peinf101Scf01936t00001, Peinf101Scf00782g09016, Peinf101Scf00960g00003, Peinf101Scf03160g00004, Peinf101Scf00150t11001, Peinf101Scf01292g07043, Peinf101Scf06311t00001, Peinf101Scf01593t03001, Peinf101Scf00230t03002, Peinf101Scf01290t00001, Peinf101Scf00234t04001, Peinf101Scf04427t00001, Peinf101Scf00267t04001,
Peinf101Scf01760g01009, Peinf101Scf00141t04001, Peinf101Scf00118t11001, Peinf101Scf00100t37001, Peinf101Scf00604g03002, Peinf101Scf02339g07016, Peinf101Scf00095g10006, Peinf101Scf02918t01001, Peinf101Scf00702t03001, Peinf101Scf02633g04014, Peinf101Scf00249t08001, Peinf101Scf00185g04020, Peinf101Scf00584t03001, Peinf101Scf00571t04001, Peinf101Scf00113g05009, Peinf101Scf00959g06016, Peinf101Scf01161t01001, Peinf101Scf00752t00001, Peinf101Scf00962g04005, Peinf101Scf01353t02001, Peinf101Scf01189g04046, Peinf101Scf00404g00034, Peinf101Scf00928t13001, Peinf101Scf02339g04015, Peinf101Scf02093t01001,
Peinf101Scf01155t02002, Peinf101Scf00359g07016, Peinf101Scf00405t13001, Peinf101Scf02318g00048, Peinf101Scf00679t09001, Peinf101Scf03145t02001, Peinf101Scf01016t11002, Peinf101Scf00381g18013, Peinf101Scf00679t12001, Peinf101Scf01732t06001, Peinf101Scf00786t01001, Peinf101Scf01192g04045, Peinf101Scf00421g18010, Peinf101Scf01786t02001, Peinf101Scf00287g06005, Peinf101Scf01438t03001, Peinf101Scf01475t06002, Peinf101Scf00753t11001, Peinf101Scf00472g03006, Peinf101Scf00415g08018, Peinf101Scf00148g05021, Peinf101Scf00286t09001, Peinf101Scf00382g17006, Peinf101Ctg13569784t00001, Peinf101Scf00176t06001,
Peinf101Scf00889g16031, Peinf101Scf01533g03052, Peinf101Scf01820g02003, Peinf101Scf00457t05001, Peinf101Scf00123t10001, Peinf101Scf03588g00027, Peinf101Scf00230t02002, Peinf101Scf01187t03001, Peinf101Scf01802t00001, Peinf101Scf00141g00014, Peinf101Scf00371g01006, Peinf101Scf00679t00001, Peinf101Scf00898t00001, Peinf101Scf00793g10001, Peinf101Scf00500t20002, Peinf101Scf01174t09002, Peinf101Scf00065t04001, Peinf101Scf00936g05005, Peinf101Scf00265g05020, Peinf101Scf06814g01004, Peinf101Scf00073g08033, Peinf101Scf01850g03025, Peinf101Scf01556t00001, Peinf101Scf00125t12002, Peinf101Scf00439g04009,
Peinf101Scf00810t02001, Peinf101Scf02339t10001, Peinf101Scf00094t15001, Peinf101Ctg12754787g00001, Peinf101Scf00622t09001, Peinf101Scf01353g02044, Peinf101Scf00197g28004, Peinf101Scf01491t00003, Peinf101Scf00454t00001, Peinf101Scf00999g01020, Peinf101Scf01199g12010, Peinf101Scf07072t00001, Peinf101Scf00962t21001, Peinf101Scf01026t05001, Peinf101Scf01117t02001, Peinf101Scf00516t03001, Peinf101Scf00120t08001, Peinf101Scf00336t11001, Peinf101Scf00302g03001, Peinf101Scf01016t11001, Peinf101Scf08959t00001, Peinf101Scf00026t03001, Peinf101Scf03097t00001, Peinf101Scf00244g03019, Peinf101Scf00415g15017,
Peinf101Scf00867t02001, Peinf101Scf00082g20028, Peinf101Scf00336g23037, Peinf101Scf03456g00005, Peinf101Scf01878t03001, Peinf101Scf00653g11006, Peinf101Scf01453t00001, Peinf101Scf00486t00001, Peinf101Scf00665g17021, Peinf101Scf00019g16017, Peinf101Scf02030t01001, Peinf101Scf01200g09021, Peinf101Scf01115t01002, Peinf101Scf00070t11001, Peinf101Scf00091t09003, Peinf101Scf00465t03002, Peinf101Scf01117t04001, Peinf101Scf00355t00001, Peinf101Scf00091t09002, Peinf101Scf00044g09010, Peinf101Scf03612t00001, Peinf101Scf00071t03001, Peinf101Scf00708t00002, Peinf101Scf00471g02026, Peinf101Scf02206g03024,
Peinf101Scf03443g01005, Peinf101Scf00217g06022, Peinf101Scf00978g00011, Peinf101Scf00160t10001, Peinf101Scf02382g09100, Peinf101Scf00946t04001, Peinf101Scf04166t00001, Peinf101Scf00564t11001, Peinf101Scf06506g00035, Peinf101Scf00191t00001, Peinf101Scf00040g09003, Peinf101Scf01857t00001, Peinf101Scf00793g14037, Peinf101Scf00231t23001, Peinf101Scf00546t06001, Peinf101Scf00571t09001, Peinf101Scf02279g02027, Peinf101Scf00227t05001, Peinf101Scf00834g01010, Peinf101Scf00635g03006, Peinf101Scf00876t12001, Peinf101Scf01078g01013, Peinf101Scf02876t00002, Peinf101Scf04017g01076, Peinf101Scf02563g00005,
Peinf101Scf00219t05001, Peinf101Scf02695g02025, Peinf101Scf01568t04001, Peinf101Scf00643g02009, Peinf101Scf00381t01001, Peinf101Scf00382t02001, Peinf101Scf01063t09002, Peinf101Scf03588g00029, Peinf101Scf01853g06020, Peinf101Scf02558t00001, Peinf101Scf00816g03015, Peinf101Scf00736t02001, Peinf101Scf00038g15008, Peinf101Scf00359g01007, Peinf101Scf00978g00020, Peinf101Scf00434g06025, Peinf101Scf00174g06010, Peinf101Scf00782g10030, Peinf101Scf00394t04001, Peinf101Scf00082g23022, Peinf101Scf16998g00001, Peinf101Scf01786t01001, Peinf101Scf00890g09020, Peinf101Scf00041t01001, Peinf101Scf00056g18027,
Peinf101Scf00889g22008, Peinf101Scf05424g00005, Peinf101Scf00219t01001, Peinf101Scf00857t05001, Peinf101Scf02501t02001, Peinf101Scf02206t06001, Peinf101Scf00435t09002, Peinf101Scf00181t02002, Peinf101Scf01402g01025, Peinf101Scf00156g01014, Peinf101Scf00221t12001, Peinf101Scf08652t00001, Peinf101Scf00926t05001, Peinf101Scf00174t01001, Peinf101Scf00258g09003, Peinf101Scf00382g04002, Peinf101Scf02502g04036, Peinf101Scf01703t02002, Peinf101Scf00967g03007, Peinf101Scf01205t00001, Peinf101Scf00466t00001, Peinf101Scf00782t18001, Peinf101Scf00267g08008, Peinf101Scf00789g08006, Peinf101Scf01350g00022,
Peinf101Scf00708t00003, Peinf101Scf00346t16001, Peinf101Scf04356t00001, Peinf101Scf00125t09001, Peinf101Scf00471t12001, Peinf101Scf00073t08001, Peinf101Scf00191g12014, Peinf101Scf00710t03001, Peinf101Scf01367t02001, Peinf101Scf00415t15002, Peinf101Scf01486t00001, Peinf101Scf00631g04016, Peinf101Scf00750t01001, Peinf101Scf00665t18002, Peinf101Scf02279g01006, Peinf101Scf00236g02012, Peinf101Scf00685g02002, Peinf101Scf00382g00003, Peinf101Scf01733t03001, Peinf101Scf02242g00002, Peinf101Scf00675t07003, Peinf101Scf00384g01022, Peinf101Scf01142g09036, Peinf101Scf00796t01002, Peinf101Scf00151g15029,
Peinf101Scf01208t00001, Peinf101Scf01973t01001, Peinf101Scf00909t12001, Peinf101Scf00444t20003, Peinf101Scf00073t18002, Peinf101Scf00118t01001, Peinf101Scf00281t04001, Peinf101Scf00768g01003, Peinf101Scf00762g12016, Peinf101Scf00197t00001, Peinf101Scf00071t09001, Peinf101Scf01568t03001, Peinf101Scf00075t00001, Peinf101Scf05571t00001, Peinf101Scf02768g00001, Peinf101Scf00753t13001, Peinf101Scf01889g16036, Peinf101Scf00317t05001, Peinf101Scf00324t03001, Peinf101Scf00476g09011, Peinf101Scf05577g00034, Peinf101Scf00403t11001, Peinf101Scf00883g01018, Peinf101Scf00762t05001, Peinf101Scf01079t00001,
Peinf101Scf00160t19001, Peinf101Scf00316t00001, Peinf101Scf00444t20002, Peinf101Scf01077g06018, Peinf101Scf00311t03001, Peinf101Scf02699t00002, Peinf101Scf02745t00001, Peinf101Scf00223t05001, Peinf101Scf00421g07016, Peinf101Scf00890t00001, Peinf101Scf00091t09001, Peinf101Scf00974t02001, Peinf101Scf01673t04001, Peinf101Scf00386t05002, Peinf101Scf01027g00020, Peinf101Scf00577t06001, Peinf101Scf03410t00001, Peinf101Scf00351t01001, Peinf101Scf03112g00022, Peinf101Scf00708t00001, Peinf101Scf01786g04007, Peinf101Scf00898t04001, Peinf101Scf00762t02001, Peinf101Scf00132t03001, Peinf101Scf02194t01001,
Peinf101Scf00156t08001, Peinf101Scf00043t03001, Peinf101Scf07164t00001, Peinf101Scf00336t20001, Peinf101Scf01168t00001, Peinf101Scf01033g05008, Peinf101Scf00832g01029, Peinf101Scf00382g16017

Regulon: Peinf101Scf01077g04025 targets
